NAD(+) biosynthesis in Jaculus jaculus

Class: Cofactor biosynthesis. Proteins placed by automatic annotation (unreviewed entries).

Sub-pathway: nicotinamide D-ribonucleotide from 5-phospho-alpha-D-ribose 1-diphosphate and nicotinamide
Step 1 of 1: nicotinamide phosphoribosyltransferase (EC 2.4.2.12). Genes: Nampt (A0A8C5KW81)
  beta-nicotinamide D-ribonucleotide + diphosphate = 5-phospho-alpha-D-ribose 1-diphosphate + nicotinamide + H(+) [RHEA:16149]

Sub-pathway: nicotinate D-ribonucleotide from nicotinate
Step 1 of 1: nicotinate phosphoribosyltransferase (EC 6.3.4.21). Genes: Naprt (A0A8C5LJ95)
  5-phospho-alpha-D-ribose 1-diphosphate + nicotinate + ATP + H2O = nicotinate beta-D-ribonucleotide + ADP + phosphate + diphosphate [RHEA:36163]

Sub-pathway: quinolinate from L-kynurenine
Step 1 of 3: kynurenine 3-monooxygenase (EC 1.14.13.9). Genes: Kmo (A0A8C5L2W5)
  L-kynurenine + NADPH + O2 + H(+) = 3-hydroxy-L-kynurenine + NADP(+) + H2O [RHEA:20545]
Step 2 of 3: kynureninase (EC 3.7.1.3). Genes: Kynu (A0A8C5KCG1)
  L-kynurenine + H2O = anthranilate + L-alanine + H(+) [RHEA:16813]
  3-hydroxy-L-kynurenine + H2O = 3-hydroxyanthranilate + L-alanine + H(+) [RHEA:25143]
Step 3 of 3: 3-hydroxyanthranilate 3,4-dioxygenase (EC 1.13.11.6). Genes: Haao (A0A8C5KBQ5)
  3-hydroxyanthranilate + O2 = (2Z,4Z)-2-amino-3-carboxymuconate 6-semialdehyde [RHEA:17953]

Sub-pathway: nicotinate D-ribonucleotide from quinolinate
Step 1 of 1: nicotinate-nucleotide diphosphorylase (carboxylating) (EC 2.4.2.19). Genes: Qprt (A0A8C5L236)
  nicotinate beta-D-ribonucleotide + CO2 + diphosphate = quinolinate + 5-phospho-alpha-D-ribose 1-diphosphate + 2 H(+) [RHEA:12733]

Sub-pathway: deamido-NAD(+) from nicotinate D-ribonucleotide
Step 1 of 1: nicotinate-nucleotide adenylyltransferase (EC 2.7.7.18); nicotinamide-nucleotide adenylyltransferase (EC 2.7.7.1). Genes: Nmnat3 (A0A8C5JU80), ENSJJAG00000014283.1 (A0A8C5KM13), Nmnat2 (A0A8C5L891)
  nicotinate beta-D-ribonucleotide + ATP + H(+) = deamido-NAD(+) + diphosphate [RHEA:22860]
  beta-nicotinamide D-ribonucleotide + ATP + H(+) = diphosphate + NAD(+) [RHEA:21360]

Sub-pathway: NAD(+) from deamido-NAD(+) (L-Gln route)
Step 1 of 1: NAD(+) synthase (glutamine-hydrolyzing) (EC 6.3.5.1). Genes: Nadsyn1 (A0A8C5KBK1)
  deamido-NAD(+) + L-glutamine + ATP + H2O = L-glutamate + AMP + diphosphate + NAD(+) + H(+) [RHEA:24384]
